Xylan Metabolism in Microbacterium hydrocarbonoxydans SA35
Subsystem of EMBL GEMs Microbacterium hydrocarbonoxydans SA35, a genome-scale metabolic model of Microbacterium hydrocarbonoxydans SA35. It holds 6 reactions and 3 genes.
The model file names no subsystems; reactions are grouped by the subsystem or pathway that their identifiers have in BiGG, VMH, KEGG or MetaCyc, so a group may be only a fragment of its pathway.

1. Alpha-glucuronidase, de-branching xylan
   H2O + Xylan (4 backbone units, 1 glcur side chain) <-> D-Glucuronate + Xylotetraose  (cytosol)

2. Exo-xylosidase
   3 H2O + Xylotetraose <-> 4 D-Xylose  (cytosol)
   Genes: WP_045256555.1 or WP_045257621.1

3. Exo-xylosidase
   2 H2O + Xylotriose <-> 3 D-Xylose  (cytosol)
   Genes: WP_045256555.1 or WP_045257621.1

4. Exo-xylosidase
   H2O + Xylobiose <-> 2 D-Xylose  (cytosol)
   Genes: WP_045256555.1 or WP_045257621.1

5. Xylanase (endo-acting) (extracellular)
   H2O + Xylan (12 backbone units, 3 glcur side chain) -> Xylan (4 backbone units, 1 glcur side chain) + Xylan (8 backbone units, 2 glcur side chain)  (extracellular space)
   Genes: WP_045257533.1

6. Xylanase (endo-acting) (extracellular)
   H2O + Xylan (8 backbone units, 2 glcur side chain) -> 2 Xylan (4 backbone units, 1 glcur side chain)  (extracellular space)
   Genes: WP_045257533.1